Organism: Zea mays HP301
Source: MaizeGDB_E2P2_HP301 E2P2 pathway table (computationally predicted pathway/genome database)

Reaction steps:
1. L-quinate + (E)-4-coumaroyl-CoA => trans-5-O-(4-coumaroyl)-D-quinate + coenzyme A (EC 2.3.1.133)
   enzyme: shikimate O-hydroxycinnamoyltransferase, encoded by Zm00027ab039240, Zm00027ab078470, Zm00027ab098820, Zm00027ab124960, Zm00027ab124980, Zm00027ab125020, Zm00027ab126080, Zm00027ab126090, Zm00027ab126120, Zm00027ab126150, Zm00027ab126170, Zm00027ab126190, Zm00027ab126210, Zm00027ab189010, Zm00027ab251720, Zm00027ab262180, Zm00027ab273700, Zm00027ab379090
2. H+ + trans-5-O-(4-coumaroyl)-D-quinate + dioxygen + NADPH => chlorogenate + H2O + NADP+ (EC 1.14.13.36)
   no enzyme is linked to this step in the database
3. shikimate + (E)-4-coumaroyl-CoA => 4-coumaroylshikimate + coenzyme A (EC 2.3.1.133)
   enzyme: shikimate O-hydroxycinnamoyltransferase, encoded by Zm00027ab039240, Zm00027ab078470, Zm00027ab098820, Zm00027ab124960, Zm00027ab124980, Zm00027ab125020, Zm00027ab126080, Zm00027ab126090, Zm00027ab126120, Zm00027ab126150, Zm00027ab126170, Zm00027ab126190, Zm00027ab126210, Zm00027ab189010, Zm00027ab251720, Zm00027ab262180, Zm00027ab273700, Zm00027ab379090
4. 4-coumaroylshikimate + NADPH + dioxygen + H+ => 5-O-caffeoylshikimate + NADP+ + H2O (EC 1.14.13.36)
   no enzyme is linked to this step in the database

Genes (18): Zm00027ab039240, Zm00027ab078470, Zm00027ab098820, Zm00027ab124960, Zm00027ab124980, Zm00027ab125020, Zm00027ab126080, Zm00027ab126090, Zm00027ab126120, Zm00027ab126150, Zm00027ab126170, Zm00027ab126190, Zm00027ab126210, Zm00027ab189010, Zm00027ab251720, Zm00027ab262180, Zm00027ab273700, Zm00027ab379090

This is the pathway chlorogenic acid biosynthesis II

Identifier: PWY-6040
Pathway class: Cinnamate Biosynthesis
Evidence in the reference record: computational

Summary (from the reference record of this pathway):
Chlorogenic acid 5-O-caffeoyl-D-quinic acid of the most widespread hydroxycinnamic acid derivatives in the plant kingdom. Their physiological roles include defense, disease resistance and role in growth regulation [PMID 2821918]. The reaction is strictly dependent on molecular oxygen and on NADPH as reducing cofactor. only one enzyme species which is responsible for the hydroxylation of the 5-O-(4-coumaric) esters of both D-quinate and shikimate. The activity of this enzyme is greatly increased by in vivo irradiation of the cells with blue/uv light. Biosynthesis of the predominant caffeic acid conjugates in carrot Daucus carota cells occurs via the corresponding 4-coumaric acid esters. Thus, in this system, 5-O-(4-coumaroyl)-D-quinate can be seen as the final intermediate in the chlorogenic acid pathway.
